# LGI1
Organism: Homo sapiens
Evidence: text mining, prediction, high-throughput screens or automatic expansion of pathway diagrams; not curated as such by hand
Identifier: O95970
Protein name: Leucine-rich glioma-inactivated protein 1

Text-mined or predicted regulation:
- ARX (Homeobox protein ARX) induces transcription of LGI1 [ExTRI; PMID 22355284]
- EBF3 (Transcription factor COE3) induces transcription of LGI1 [ExTRI; PMID 22355284]
- ETS2 (Protein C-ets-2) induces transcription of LGI1 [ExTRI; PMID 22355284]
- PRDM14 (PR domain zinc finger protein 14) regulates transcription of LGI1 [PAZAR, DoRothEA confidence D; PMID 20953172]
- Transcription factors without a cited paper, each regulates transcription of LGI1: CTCF [JASPAR, PAZAR, DoRothEA confidence C]; EOMES [ReMap, DoRothEA confidence D]; ETS1, FOXA1, GATA3, MITF, STAT1, TFAP2C [PAZAR, DoRothEA confidence D]; LEF1 [JASPAR, ReMap, DoRothEA confidence C]

Intercellular roles and location: ecm, extracellular, intracellular, ligand, secreted